RNA processing > pre-mRNA splicing > spliceosome assembly and disassembly > RNA helicase activities > RNA helicase (Prp5)
Utricularia gibba, MapMan bin assignment (PLAZA 5.0)

Identifier: 16.2.7.1.2
Parent bin: RNA processing > pre-mRNA splicing > spliceosome assembly and disassembly > RNA helicase activities

Genes assigned to this bin (1):
- unitig_749.g14266
